Organism: Triticum aestivum
Source: MapMan bin assignment (PLAZA 5.0)

Genes assigned to this bin (3):
- LOC100859935 (protein disulfide isomerase-like 2-3)
- LOC123103935 (protein disulfide isomerase-like 2-3)
- LOC123121705 (protein disulfide isomerase-like 2-3)

MapMan bin: Protein modification > cysteine disulfide formation > endoplasmic reticulum > protein disulfide isomerase (PDI-M)
Identifier: 18.12.1.2
Parent bin: Protein modification > cysteine disulfide formation > endoplasmic reticulum
